# Carbohydrate metabolism > starch metabolism > degradation > maltose metabolism

Organism: Chondrus crispus
Source: MapMan bin assignment (Mercator4 X4, Ensembl Plants 39)

Carbohydrate metabolism > starch metabolism > degradation > maltose metabolism > cytosolic glucanotransferase (1):
CHC_T00009120001

Carbohydrate metabolism > starch metabolism > degradation > maltose metabolism > cytosolic alpha-glucan phosphorylase (1):
CHC_T00008988001

Identifier: 3.2.2.5
Parent bin: Carbohydrate metabolism > starch metabolism > degradation
Child terms with annotated genes: Carbohydrate metabolism > starch metabolism > degradation > maltose metabolism > cytosolic glucanotransferase (1); Carbohydrate metabolism > starch metabolism > degradation > maltose metabolism > cytosolic alpha-glucan phosphorylase (1)
